# Acarbose and validamycin biosynthesis - Pseudoxanthomonas japonensis
KEGG pathway pjp00525
Organism: Pseudoxanthomonas japonensis (Prokaryotes > Bacteria > other Gammaproteobacteria > Pseudoxanthomonas)
Derived from the reference map by orthology, which does not show that the pathway is active here.
Only part of this genome's gene assignments is listed here.
Class: Metabolism > Biosynthesis of other secondary metabolites

[Reactions]
- D-Glucose 1-phosphate => dTDP-glucose. dTTP + D-Glucose 1-phosphate <=> Diphosphate + dTDP-glucose (R02328, EC 2.7.7.24). Catalysed by glucose-1-phosphate thymidylyltransferase: rfbA (LAG73_03225).
- dTDP-glucose => dTDP-4-oxo-6-deoxy-D-glucose. dTDP-glucose <=> dTDP-4-oxo-6-deoxy-D-glucose + H2O (R06513, EC 4.2.1.46). Catalysed by dTDP-glucose 4,6-dehydratase: rfbB (LAG73_03220).
